Organism: Arthrobacter cheniae. Proteins placed by automatic annotation (unreviewed entries).

Other members. Genes: D6T63_06300 (A0A3A5M4F7), pgsA (D6T63_05950, A0A3A5MFA8)

Pathway: phospholipid metabolism (lipid metabolism) in Arthrobacter cheniae.
